Organism: Paenibacillus donghaensis. Proteins placed by automatic annotation (unreviewed entries).

Sub-pathway: sn-glycerol 3-phosphate from glycerol
Step 1 of 1: glycerol kinase (EC 2.7.1.30). Genes: glpK (B9T62_20380, A0A2Z2KB91)
  glycerol + ATP = sn-glycerol 3-phosphate + ADP + H(+) [RHEA:21644]

Pathway: glycerol degradation via glycerol kinase pathway (polyol metabolism) in Paenibacillus donghaensis.
